Lipid metabolism > phytosterol biosynthesis > plant sterol pathway > obtusifoliol 14-alpha demethylase
Carica papaya, MapMan bin assignment (PLAZA 5.0)

Identifier: 5.5.1.2
Parent bin: Lipid metabolism > phytosterol biosynthesis > plant sterol pathway

Genes assigned to this bin (1):
- Cpa.g.sc119.42
